Path2Models BMID000000141273: Nitrogen metabolism
Organism: Brucella microti (strain CCM 4915)
21 reactions and 38 genes.
The model assigns no subsystems; reactions are grouped by the KEGG pathway of their KEGG reaction, so a group may be only a fragment of its pathway. Arrows are two-way because the pipeline did not curate directions.

- H(+) + L-glutamine zwitterion + ADP + phosphate <-> NH4(+) + ATP + L-glutamate in the intracellular. L-Glutamate:ammonia ligase (ADP-forming) (EC 6.3.1.2), encoded by BMI_I1005 or BMI_II725 or BMI_II761 or BMI_II336 or MetaCyc_GJUE_2927_MONOMER or MetaCyc_GJUE_1004_MONOMER or MetaCyc_GJUE_2963_MONOMER. KEGG R00253.
- H(+) + 2-oxoglutarate + L-glutamine zwitterion + NADPH <-> NADP(+) + 2 L-glutamate in the intracellular. L-Glutamate:NADP+ oxidoreductase (transaminating) (EC 1.4.1.13), encoded by BMI_I289 or BMI_II56 or BMI_II57 or BMI_I1510 or BMI_I1835 or BMI_I230 or MetaCyc_GJUE_2258_MONOMER or MetaCyc_GJUE_2259_MONOMER. KEGG R00114.
- H(+) + NADH(2-) + 2-oxoglutarate + L-glutamine zwitterion <-> NAD(+) + 2 L-glutamate in the intracellular. L-glutamate:NAD+ oxidoreductase (transaminating) (EC 1.4.1.14), encoded by BMI_I289 or BMI_II56 or BMI_II57 or BMI_I1510 or BMI_I1835 or BMI_I230 or MetaCyc_GJUE_2258_MONOMER or MetaCyc_GJUE_2259_MONOMER. KEGG R00093.
- H2O + NAD(+) + L-glutamate <-> H(+) + NADH(2-) + NH4(+) + 2-oxoglutarate in the intracellular. L-glutamate:NAD+ oxidoreductase (deaminating) (EC 1.4.1.2, 1.4.1.3, 1.4.1.4), encoded by BMI_I1835 or BMI_I230 or BMI_I1510 or BMI_I289 or BMI_II56 or BMI_II57 or MetaCyc_GJUE_230_MONOMER. KEGG R00243.
- H2O + NADP(+) + L-glutamate <-> H(+) + NH4(+) + 2-oxoglutarate + NADPH in the intracellular. L-Glutamate:NADP+ oxidoreductase (deaminating) (EC 1.4.1.13, 1.4.1.2, 1.4.1.3, 1.4.1.4), encoded by BMI_I230 or BMI_I1510 or BMI_I1835 or BMI_I289 or BMI_II56 or BMI_II57 or MetaCyc_GJUE_2258_MONOMER or MetaCyc_GJUE_2259_MONOMER or MetaCyc_GJUE_230_MONOMER. KEGG R00248.
- 2 H(+) + 2 reduced ferredoxin + 2-oxoglutarate + L-glutamine zwitterion <-> 2 oxidized ferredoxin + 2 L-glutamate in the intracellular. L-glutamate:ferredoxin oxidoreductase (transaminating) (EC 1.4.7.1), encoded by MetaCyc_GJUE_2258_MONOMER or MetaCyc_GJUE_2259_MONOMER. KEGG R00021.
- nitrite + 2 oxidized ferredoxin + H2O <-> 2 reduced ferredoxin + nitrate in the intracellular. nitrite:ferredoxin oxidoreductase (EC 1.7.7.2), encoded by BMI_II290 or BMI_II291 or BMI_II292 or BMI_II293 or MetaCyc_GJUE_2457_MONOMER. KEGG R00791.
- nitrite + H2O + an oxidized electron acceptor <-> nitrate + AH2 in the intracellular. nitrite:acceptor oxidoreductase (EC 1.7.99.4), encoded by BMI_II290 or BMI_II291 or BMI_II292 or BMI_II293 or MetaCyc_GJUE_2457_MONOMER or MetaCyc_GJUE_2492_MONOMER or MetaCyc_GJUE_2493_MONOMER or MetaCyc_GJUE_2494_MONOMER or MetaCyc_GJUE_2495_MONOMER. KEGG R00798.
- H(+) + NADH(2-) + nitrate <-> nitrite + H2O + NAD(+) in the intracellular. nitrite:NAD+ oxidoreductase (EC 1.17.3.2, 1.7.1.1, 1.7.1.2), encoded by BMI_II290 or BMI_II291 or BMI_II292 or BMI_II293 or MetaCyc_GJUE_2457_MONOMER. KEGG R00794.
- H2O + dinitrogen oxide + NAD(+) <-> H(+) + NADH(2-) + 2 nitric oxide in the intracellular. nitrous-oxide:NAD+ oxidoreductase (EC 1.7.1.14, 1.7.2.5, 1.7.99.7), encoded by BMI_II242 or BMI_II243. KEGG R02492.
- H2O + nitric oxide + ferricytochrome c <-> H(+) + nitrite + ferrocytochrome c in the intracellular. nitric-oxide:ferricytochrome-c oxidoreductase (EC 1.7.2.1), encoded by BMI_II254. KEGG R00783.
- H2O + 2 ferricytochrome c + dinitrogen <-> 2 H(+) + 2 ferrocytochrome c + dinitrogen oxide in the intracellular. nitrogen:ferricytochrome-c oxidoreductase (N2O-forming) (EC 1.7.2.4), encoded by BMI_II270. KEGG R02804.
- H2O + 2 ferricytochrome c + dinitrogen oxide <-> 2 H(+) + 2 nitric oxide + 2 ferrocytochrome c in the intracellular. nitrous-oxide:ferricytochrome-c oxidoreductase (EC 1.7.2.5), encoded by BMI_II242 or BMI_II243. KEGG R00294.
- H2O + nitric oxide + an oxidized azurin <-> H(+) + nitrite + a reduced azurin in the intracellular. nitric-oxide:oxidized azurin oxidoreductase (EC 1.7.2.1), encoded by BMI_II254. KEGG R00785.
- H(+) + nitrite + H2O + flavin mononucleotide + acetaldehyde <-> FMNH2 + nitroethane + dioxygen in the intracellular. ethylnitronate:oxygen 2-oxidoreductase (nitrite-forming) (EC 1.13.12.16), encoded by BMI_II823. KEGG R00025.
- H(+) + nitrate + NADPH <-> nitrite + H2O + NADP(+) in the intracellular. nitrite:NADP+ oxidoreductase (EC 1.7.1.1, 1.7.1.2, 1.7.1.3), encoded by BMI_II290 or BMI_II291 or BMI_II292 or BMI_II293 or MetaCyc_GJUE_2457_MONOMER. KEGG R00796.
- H2O + NADP(+) + dinitrogen oxide <-> H(+) + 2 nitric oxide + NADPH in the intracellular. nitrous-oxide:NADP+ oxidoreductase (EC 1.7.1.14, 1.7.2.5), encoded by BMI_II242 or BMI_II243 or MetaCyc_GJUE_2444_MONOMER or MetaCyc_GJUE_2445_MONOMER or MetaCyc_GJUE_2446_MONOMER or MetaCyc_GJUE_2447_MONOMER. KEGG R09446.
- dinitrogen oxide + dinitrogen <-> hydrogen azide + nitric oxide in the intracellular. R09808 (EC 1.7.1.14), encoded by BMI_II242 or BMI_II243. KEGG R09808.
- H2O + dinitrogen oxide <-> NH4(+) + nitric oxide in the intracellular. R09809 (EC 1.7.1.14), encoded by BMI_II242 or BMI_II243. KEGG R09809.
- 5 H(+) + nitrite + 3 NADPH <-> NH4(+) + 2 H2O + 3 NADP(+) in the intracellular. Nitrite reductase (NAD(P)H) (EC 1.7.1.4), no gene assigned. KEGG R00789.
- H(+) + bicarbonate <-> CO(2) + H2O in the intracellular. carbonate hydro-lyase (carbon-dioxide-forming) (EC 1.6.5.4, 4.2.1.1), encoded by BMI_I1845 or BMI_II782 or MetaCyc_GJUE_2984_MONOMER or MetaCyc_GJUE_1841_MONOMER. KEGG R00132, R10092.